Organism: Elstera litoralis. Proteins placed by automatic annotation (unreviewed entries).

Sub-pathway: isocitrate from oxaloacetate
Step 2 of 2: aconitate hydratase (EC 4.2.1.3); 2-methylisocitrate dehydratase (EC 4.2.1.99). Genes: VZ95_02765 (A0A0F3IYU3)
  citrate = D-threo-isocitrate [RHEA:10336]
  (2S,3R)-3-hydroxybutane-1,2,3-tricarboxylate = 2-methyl-cis-aconitate + H2O [RHEA:17941]

Sub-pathway: succinate from succinyl-CoA (ligase route)
Step 1 of 1: succinate--CoA ligase (ADP-forming) (EC 6.2.1.5); succinate--CoA ligase (GDP-forming) (EC 6.2.1.4). Genes: sucD (VZ95_01600, A0A0F3IW71)
  succinate + ATP + CoA = succinyl-CoA + ADP + phosphate [RHEA:17661]
  GTP + succinate + CoA = succinyl-CoA + GDP + phosphate [RHEA:22120]

Sub-pathway: fumarate from succinate (eukaryal route)
Step 1 of 1: succinate dehydrogenase (EC 1.3.5.1). Genes: VZ95_01330 (A0A0F3IW46), VZ95_01335 (A0A0F3IWA7)
  a quinone + succinate = fumarate + a quinol [RHEA:40523]

Sub-pathway: (S)-malate from fumarate
Step 1 of 1: fumarate hydratase (EC 4.2.1.2). Genes: fumC (VZ95_06740, A0A0F3ITV4)
  (S)-malate = fumarate + H2O [RHEA:12460]

Not placed at a step:
Other members. Genes: VZ95_02330 (A0A0F3IVQ6), VZ95_01325 (A0A0F3IZD3)

Pathway: tricarboxylic acid cycle (carbohydrate metabolism) in Elstera litoralis.
